N(7)-methylguanine-tRNA biosynthesis in Serendipita vermifera MAFF 305830

Class: tRNA modification. Proteins placed by automatic annotation (unreviewed entries).

Member: tRNA (guanine(46)-N(7))-methyltransferase (EC 2.1.1.33). Genes: TRM8 (M408DRAFT_333003, A0A0C3AQ91)
  guanosine(46) in tRNA + S-adenosyl-L-methionine = N(7)-methylguanosine(46) in tRNA + S-adenosyl-L-homocysteine [RHEA:42708]
Other members. Genes: M408DRAFT_78395 (A0A0C2W8S0)
